EMBL GEMs Idiomarina loihiensis L2TR: Murein Biosynthesis
Organism: Idiomarina loihiensis L2TR
13 reactions and 7 genes.
The model file names no subsystems; reactions are grouped by the subsystem or pathway that their identifiers have in BiGG, VMH, KEGG or MetaCyc, so a group may be only a fragment of its pathway.

reaction | equation | compartment | EC | gene rule | PMID
ACNPLYS: N-Acetylneuraminate pyruvate-lyase | N-Acetyl-D-mannosamine + H2O + Phosphoenolpyruvate => N-Acetylneuraminate + Phosphate | cytosol | 2.5.1.56 | neuB [WP_011233809_1] | -
MDDCP5pp: Murein D,D-carboxypeptidase (murein5p3p) (periplasm) | H2O + Two linked disacharide pentapeptide and tripeptide murein units (uncrosslinked, middle of chain) => D-Alanine + Two linked disacharide tetrapeptide and tripeptide murein units (uncrosslinked, middle of chain) | periplasm | 3.4.16.4 | IL_RS04885 [WP_011234208_1] | -
MLDCP2Bpp: Murein L,D-carboxypeptidase (murein4p3p) (periplasm) | H2O + Two linked disacharide tetrapeptide and tripeptide murein units (uncrosslinked, middle of chain) => D-Alanine + Two linked disacharide tripeptide murein units (uncrosslinked, middle of chain) | periplasm | 3.4.17.13 | - | -
MPTG: Murein polymerizing transglycosylase | 2 Undecaprenyl-diphospho-N-acetylmuramoyl-(N-acetylglucosamine)-L-ala-D-glu-meso-2,6-diaminopimeloyl-D-ala-D-ala [cytosol] => 2 H+ [cytosol] + 2 Undecaprenyl diphosphate [cytosol] + Two linked disacharide pentapeptide murein units (uncrosslinked, middle of chain) [periplasm] | several | - | mrcB [WP_011235473_1] or IL_RS12650 [WP_011235691_1] or (murJ [WP_011234381_1] and mrcB [WP_011235473_1]) or (murJ [WP_011234381_1] and IL_RS12650 [WP_011235691_1]) | -
MCTP1App: Murein crosslinking transpeptidase 1A:(A2pm->D-ala) (periplasm) | Two linked disacharide pentapeptide murein units (uncrosslinked, middle of chain) => D-Alanine + Two disacharide linked murein units, pentapeptide crosslinked tetrapeptide (A2pm->D-ala) (middle of chain) | periplasm | - | IL_RS02190 [WP_011233691_1] or mrdA [WP_011234204_1] or mrcB [WP_011235473_1] or IL_RS12650 [WP_011235691_1] | -
MDDCP1pp: Murein D,D-carboxypeptidase (murein5px4p) (periplasm) | H2O + Two disacharide linked murein units, pentapeptide crosslinked tetrapeptide (A2pm->D-ala) (middle of chain) => D-Alanine + Two disacharide linked murein units, tetrapeptide corsslinked tetrapeptide (A2pm->D-ala) (middle of chain) | periplasm | 3.4.16.4 | IL_RS04885 [WP_011234208_1] | -
MCTP1Bpp: Murein crosslinking transpeptidase 1B:(A2pm->A2pm) (periplasm) | Two linked disacharide pentapeptide murein units (uncrosslinked, middle of chain) => D-Alanyl-D-alanine + Two disacharide linked murein units, pentapeptide corsslinked tripeptide (A2pm->A2pm) (middle of chain) | periplasm | - | mrcB [WP_011235473_1] or IL_RS12650 [WP_011235691_1] | -
MDDCP3pp: Murein D,D-carboxypeptidase (murein5p5p) (periplasm) | H2O + Two linked disacharide pentapeptide murein units (uncrosslinked, middle of chain) => D-Alanine + Two linked disacharide pentapeptide and tetrapeptide murein units (uncrosslinked, middle of chain) | periplasm | 3.4.16.4 | IL_RS04885 [WP_011234208_1] | -
MDDCP4pp: Murein D,D-carboxypeptidase (murein5p4p) (periplasm) | H2O + Two linked disacharide pentapeptide and tetrapeptide murein units (uncrosslinked, middle of chain) => D-Alanine + Two linked disacharide tetrapeptide murein units (uncrosslinked, middle of chain) | periplasm | 3.4.16.4 | IL_RS04885 [WP_011234208_1] | -
MLDCP1Bpp: Murein L,D-carboxypeptidase (murein4p4p) (periplasm) | H2O + Two linked disacharide tetrapeptide murein units (uncrosslinked, middle of chain) => D-Alanine + Two linked disacharide tetrapeptide and tripeptide murein units (uncrosslinked, middle of chain) | periplasm | 3.4.17.13 | - | -
MPTG2: Murein polymerizing transglycosylase 2 (three linked units) | Undecaprenyl-diphospho-N-acetylmuramoyl-(N-acetylglucosamine)-L-ala-D-glu-meso-2,6-diaminopimeloyl-D-ala-D-ala [cytosol] + Two linked disacharide pentapeptide murein units (uncrosslinked, middle of chain) [periplasm] => H+ [cytosol] + Undecaprenyl diphosphate [cytosol] + Three linked disacharide pentapeptide murein units (uncrosslinked, middle of chain) [periplasm] | several | - | mrcB [WP_011235473_1] or IL_RS12650 [WP_011235691_1] or (murJ [WP_011234381_1] and mrcB [WP_011235473_1]) or (murJ [WP_011234381_1] and IL_RS12650 [WP_011235691_1]) | -
MCTP2App: Murein crosslinking transpeptidase 1A:(A2pm->D-ala) (periplasm) | Three linked disacharide pentapeptide murein units (uncrosslinked, middle of chain) => 2 D-Alanine + Three disacharide linked murein units (pentapeptide crosslinked tetrapeptide (A2pm->D-ala) tetrapeptide corsslinked tetrapeptide (A2pm->D-ala)) (middle of chain) | periplasm | - | IL_RS02190 [WP_011233691_1] or mrdA [WP_011234204_1] or mrcB [WP_011235473_1] or IL_RS12650 [WP_011235691_1] | -
MDDCP2pp: Murein D,D-carboxypeptidase (murein5px4px4p) (periplasm) | H2O + Three disacharide linked murein units (pentapeptide crosslinked tetrapeptide (A2pm->D-ala) tetrapeptide corsslinked tetrapeptide (A2pm->D-ala)) (middle of chain) => D-Alanine + Three disacharide linked murein units (tetrapeptide crosslinked tetrapeptide (A2pm->D-ala) & tetrapeptide corsslinked tetrapeptide (A2pm->D-ala)) (middle of chain) | periplasm | 3.4.16.4 | IL_RS04885 [WP_011234208_1] | -

Genes: neuB, IL_RS02190, mrdA, mrcB, IL_RS12650, IL_RS04885, murJ